A KEGG organism pathway
Organism: Brachybacterium halotolerans subsp. kimchii (Prokaryotes > Bacteria > Actinomycetota > Brachybacterium)
Projected from a reference pathway through KEGG orthologs, so not all of it need apply to this organism.

[Reaction sequence 1 (genes listed for only part of it)]
Step 1: 5-Phospho-alpha-D-ribose 1-diphosphate <=> 1-(5-Phospho-D-ribosyl)-ATP. 1-(5-Phospho-D-ribosyl)-ATP + Diphosphate <=> ATP + 5-Phospho-alpha-D-ribose 1-diphosphate (R01071, EC 2.4.2.17). Catalysed by ATP phosphoribosyltransferase: hisG (Bra3105_02270).
Step 2: 1-(5-Phospho-D-ribosyl)-ATP => Phosphoribosyl-AMP. 1-(5-Phospho-D-ribosyl)-ATP + H2O <=> Phosphoribosyl-AMP + Diphosphate (R04035, EC 3.6.1.31). Catalysed by phosphoribosyl-ATP pyrophosphohydrolase: Bra3105_02265.
Step 3: Phosphoribosyl-AMP => 5-(5-Phospho-D-ribosylaminoformimino)-1-(5-phosphoribosyl)-imidazole-4-carboxamide. Reaction R04037. No gene is listed for this step.
Step 4: 5-(5-Phospho-D-ribosylaminoformimino)-1-(5-phosphoribosyl)-imidazole-4-carboxamide <=> N-(5'-Phospho-D-1'-ribulosylformimino)-5-amino-1-(5''-phospho-D-ribosyl)-4-imidazolecarboxamide (R04640, EC 5.3.1.16). Catalysed by phosphoribosyl isomerase A: priA (Bra3105_16835).
Step 5: N-(5'-Phospho-D-1'-ribulosylformimino)-5-amino-1-(5''-phospho-D-ribosyl)-4-imidazolecarboxamide => D-erythro-1-(Imidazol-4-yl)glycerol 3-phosphate. N-(5'-Phospho-D-1'-ribulosylformimino)-5-amino-1-(5''-phospho-D-ribosyl)-4-imidazolecarboxamide + L-Glutamine <=> D-erythro-1-(Imidazol-4-yl)glycerol 3-phosphate + 1-(5'-Phosphoribosyl)-5-amino-4-imidazolecarboxamide + L-Glutamate (R04558, EC 4.3.2.10). Catalysed by imidazole glycerol-phosphate synthase subunit HisF: hisF (Bra3105_03175); imidazole glycerol-phosphate synthase subunit HisH: hisH (Bra3105_16825).
Step 6: D-erythro-1-(Imidazol-4-yl)glycerol 3-phosphate => 3-(Imidazol-4-yl)-2-oxopropyl phosphate. D-erythro-1-(Imidazol-4-yl)glycerol 3-phosphate <=> 3-(Imidazol-4-yl)-2-oxopropyl phosphate + H2O (R03457, EC 4.2.1.19). Catalysed by imidazoleglycerol-phosphate dehydratase: hisB (Bra3105_16815).
Step 7: 3-(Imidazol-4-yl)-2-oxopropyl phosphate <=> L-Histidinol phosphate. L-Histidinol phosphate + 2-Oxoglutarate <=> 3-(Imidazol-4-yl)-2-oxopropyl phosphate + L-Glutamate (R03243, EC 2.6.1.9). Catalysed by histidinol-phosphate aminotransferase: Bra3105_16810, Bra3105_07155.
Step 8: L-Histidinol phosphate => L-Histidinol. L-Histidinol phosphate + H2O <=> L-Histidinol + Orthophosphate (R03013, EC 3.1.3.15). Catalysed by histidinol-phosphatase (PHP family): Bra3105_14030; histidinol-phosphatase: Bra3105_00490.
Step 9: L-Histidinol => L-Histidinal. L-Histidinol + NAD+ <=> L-Histidinal + NADH + H+ (R03012, EC 1.1.1.23). Catalysed by histidinol dehydrogenase: hisD (Bra3105_16800).
Step 10: L-Histidinal => L-Histidine. L-Histidinal + H2O + NAD+ <=> L-Histidine + NADH + H+ (R01163, EC 1.1.1.23). Catalysed by histidinol dehydrogenase: hisD.

[Reaction sequence 2 (genes listed for only part of it)]
Step 1: L-Histidine => Urocanate. L-Histidine <=> Urocanate + Ammonia (R01168, EC 4.3.1.3). Catalysed by histidine ammonia-lyase: hutH (Bra3105_10505).
Step 2: Urocanate => 4-Imidazolone-5-propanoate. 4-Imidazolone-5-propanoate <=> Urocanate + H2O (R02914, EC 4.2.1.49). Catalysed by urocanate hydratase: Bra3105_10530.
Step 3: 4-Imidazolone-5-propanoate => N-Formimino-L-glutamate. 4-Imidazolone-5-propanoate + H2O <=> N-Formimino-L-glutamate (R02288, EC 3.5.2.7). Catalysed by imidazolonepropionase: Bra3105_10510.
Step 4: N-Formimino-L-glutamate => N-Formyl-L-glutamate. Reaction R02286. No gene is listed for this step.
Step 5: N-Formyl-L-glutamate => L-Glutamate. Reaction R00525. No gene is listed for this step.

[Further reactions]
Imidazole-4-acetaldehyde => Imidazole-4-acetate. Imidazole-4-acetaldehyde + NAD+ + H2O <=> Imidazole-4-acetate + NADH + H+ (R04065, EC 1.2.1.3). Catalysed by aldehyde dehydrogenase (NAD+): Bra3105_11990.

This pathway is Histidine metabolism - Brachybacterium halotolerans subsp. kimchii.
KEGG pathway bhh00340
Class: Metabolism > Amino acid metabolism
